A KEGG organism pathway
Organism: Anastrepha ludens (Mexican fruit fly) (Eukaryotes > Animals > Insects > Diptera)
Derived from the reference map by orthology, which does not show that the pathway is active here.

Reactions:
3-Methyl-2-oxobutanoic acid => L-Valine. L-Valine + 2-Oxoglutarate <=> 3-Methyl-2-oxobutanoic acid + L-Glutamate (R01214, EC 2.6.1.42). Catalysed by branched-chain amino acid aminotransferase: Bcat (128858043).
(S)-3-Methyl-2-oxopentanoic acid => L-Isoleucine. L-Isoleucine + 2-Oxoglutarate <=> (S)-3-Methyl-2-oxopentanoic acid + L-Glutamate (R02199, EC 2.6.1.42). Catalysed by branched-chain amino acid aminotransferase: Bcat.
L-Threonine => 2-Oxobutanoate. L-Threonine <=> 2-Oxobutanoate + Ammonia (R00996, EC 4.3.1.19). Catalysed by threonine dehydratase: 128855308, 128855309.
L-Leucine <=> 4-Methyl-2-oxopentanoate. L-Leucine + 2-Oxoglutarate <=> 4-Methyl-2-oxopentanoate + L-Glutamate (R01090, EC 2.6.1.42). Catalysed by branched-chain amino acid aminotransferase: Bcat.

This pathway is Valine, leucine and isoleucine biosynthesis - Anastrepha ludens (Mexican fruit fly).
KEGG pathway alud00290
Class: Metabolism > Amino acid metabolism
